A KEGG organism pathway
Organism: Penicillium psychrofluorescens (Eukaryotes > Fungi > Ascomycetes > Eurotiomycetes)
Projected from a reference pathway through KEGG orthologs, so not all of it need apply to this organism.
Only part of this genome's gene assignments is listed here.

Reaction sequence 1 (genes listed for only part of it)
(1) Dolichyl phosphate => N-Acetyl-D-glucosaminyldiphosphodolichol. Reaction R05969.
(2) N-Acetyl-D-glucosaminyldiphosphodolichol => N,N'-Chitobiosyldiphosphodolichol. UDP-N-acetyl-D-glucosamine + N-Acetyl-D-glucosaminyldiphosphodolichol <=> UDP + N,N'-Chitobiosyldiphosphodolichol (R05970, EC 2.4.1.141). Catalysed by beta-1,4-N-acetylglucosaminyltransferase: alg13 (300795104); beta-1,4-N-acetylglucosaminyltransferase: PFLUO_LOCUS1882 (300787433).
(3) N,N'-Chitobiosyldiphosphodolichol => (GlcNAc)2 (Man)1 (PP-Dol)1. GDP-D-mannose + N,N'-Chitobiosyldiphosphodolichol <=> GDP + G00003 (R05972, EC 2.4.1.142). Catalysed by beta-1,4-mannosyltransferase: PFLUO_LOCUS8543 (300794833).
(4) (GlcNAc)2 (Man)1 (PP-Dol)1 => (GlcNAc)2 (Man)2 (PP-Dol)1. GDP-D-mannose + G00003 <=> GDP + G00004 (R05973, EC 2.4.1.132). Catalysed by alpha-1,3/alpha-1,6-mannosyltransferase: PFLUO_LOCUS5054 (300790958).
(5) (GlcNAc)2 (Man)2 (PP-Dol)1 => (GlcNAc)2 (Man)3 (PP-Dol)1. GDP-D-mannose + G00004 <=> GDP + G00005 (R06238, EC 2.4.1.257). Catalysed by alpha-1,3/alpha-1,6-mannosyltransferase: PFLUO_LOCUS5054.
(6) (GlcNAc)2 (Man)3 (PP-Dol)1 => (GlcNAc)2 (Man)4 (PP-Dol)1. G00005 + GDP-D-mannose <=> G10526 + GDP (R06127, EC 2.4.1.131). Catalysed by alpha-1,2-mannosyltransferase: PFLUO_LOCUS1871 (300787421).
(7) (GlcNAc)2 (Man)4 (PP-Dol)1 => (GlcNAc)2 (Man)5 (PP-Dol)1. G10526 + GDP-D-mannose <=> G00006 + GDP (R06128, EC 2.4.1.131). Catalysed by alpha-1,2-mannosyltransferase: PFLUO_LOCUS1871.
(8) (GlcNAc)2 (Man)5 (PP-Dol)1 => (GlcNAc)2 (Man)6 (PP-Dol)1. Dolichyl phosphate D-mannose + G00006 <=> Dolichyl phosphate + G10595 (R06258, EC 2.4.1.258). Catalysed by alpha-1,3-mannosyltransferase: alg3 (300791256).
(9) (GlcNAc)2 (Man)6 (PP-Dol)1 => (GlcNAc)2 (Man)7 (PP-Dol)1. Dolichyl phosphate D-mannose + G10595 <=> Dolichyl phosphate + G10596 (R06259, EC 2.4.1.259). Catalysed by alpha-1,2-mannosyltransferase: PFLUO_LOCUS5902 (300791899).
(10) (GlcNAc)2 (Man)7 (PP-Dol)1 => (GlcNAc)2 (Man)8 (PP-Dol)1. Dolichyl phosphate D-mannose + G10596 <=> Dolichyl phosphate + G10597 (R06260, EC 2.4.1.260). Catalysed by alpha-1,6-mannosyltransferase: PFLUO_LOCUS8849 (300795172).
(11) (GlcNAc)2 (Man)8 (PP-Dol)1 => (GlcNAc)2 (Man)9 (PP-Dol)1. Dolichyl phosphate D-mannose + G10597 <=> Dolichyl phosphate + G00007 (R06261, EC 2.4.1.261). Catalysed by alpha-1,2-mannosyltransferase: PFLUO_LOCUS5902.
(12) From the substrate of step 1: Dolichyl phosphate => Dolichyl beta-D-glucosyl phosphate. UDP-glucose + Dolichyl phosphate <=> UDP + Dolichyl beta-D-glucosyl phosphate (R01005, EC 2.4.1.117). Catalysed by dolichyl-phosphate beta-glucosyltransferase: PFLUO_LOCUS6262 (300792299).
(13) Dolichyl beta-D-glucosyl phosphate + (GlcNAc)2 (Man)9 (PP-Dol)1 => (Glc)1 (GlcNAc)2 (Man)9 (PP-Dol)1. Dolichyl D-glucosyl phosphate + G00007 <=> Dolichyl phosphate + G10598 (R06262, EC 2.4.1.267). Catalysed by alpha-1,3-glucosyltransferase: PFLUO_LOCUS290 (300788564).
(14) (Glc)1 (GlcNAc)2 (Man)9 (PP-Dol)1 => (Glc)2 (GlcNAc)2 (Man)9 (PP-Dol)1. Dolichyl D-glucosyl phosphate + G10598 <=> Dolichyl phosphate + G10599 (R06263, EC 2.4.1.265). Catalysed by alpha-1,3-glucosyltransferase: PFLUO_LOCUS7510 (300793686).
(15) (Glc)2 (GlcNAc)2 (Man)9 (PP-Dol)1 => (Glc)3 (GlcNAc)2 (Man)9 (PP-Dol)1. Dolichyl D-glucosyl phosphate + G10599 <=> Dolichyl phosphate + G00008 (R06264, EC 2.4.1.256). Catalysed by alpha-1,2-glucosyltransferase: alg10 (300789691).

Reaction sequence 2
(1) (Glc)3 (GlcNAc)2 (Man)9 (Asn)1 => (Glc)2 (GlcNAc)2 (Man)9 (Asn)1. H2O + G00009 <=> beta-D-Glucose + G00171 (R05979, EC 3.2.1.106). Catalysed by mannosyl-oligosaccharide glucosidase: cwh41 (300788461).
(2) (Glc)2 (GlcNAc)2 (Man)9 (Asn)1 => (Glc)1 (GlcNAc)2 (Man)9 (Asn)1. H2O + G00171 <=> D-Glucose + G00010 (R05980, EC 3.2.1.207). Catalysed by mannosyl-oligosaccharide alpha-1,3-glucosidase: PFLUO_LOCUS5563 (300791522).
(3) (Glc)1 (GlcNAc)2 (Man)9 (Asn)1 => (GlcNAc)2 (Man)9 (Asn)1. H2O + G00010 <=> D-Glucose + G00011 (R05981, EC 3.2.1.207). Catalysed by mannosyl-oligosaccharide alpha-1,3-glucosidase: PFLUO_LOCUS5563.
(4) (GlcNAc)2 (Man)9 (Asn)1 => (GlcNAc)2 (Man)8 (Asn)1. H2O + G00011 <=> D-Mannose + G10694 (R06722, EC 3.2.1.209). Catalysed by endoplasmic reticulum Man9GlcNAc2 1,2-alpha-mannosidase: PFLUO_LOCUS1902 (300787456).
(5) (GlcNAc)2 (Man)8 (Asn)1 => (GlcNAc)2 (Man)5 (Asn)1. G10694 + 3 H2O <=> G00012 + 3 D-Mannose (R12479, EC 3.2.1.113). Catalysed by mannosyl-oligosaccharide alpha-1,2-mannosidase: PFLUO_LOCUS1030 (300786488), PFLUO_LOCUS4913 (300790801), PFLUO_LOCUS6695 (300792779), PFLUO_LOCUS7854 (300794067), PFLUO_LOCUS8740 (300795052).

Further reactions
- (Glc)3 (GlcNAc)2 (Man)9 (PP-Dol)1 + Protein asparagine => Dolichyl diphosphate + (Glc)3 (GlcNAc)2 (Man)9 (Asn)1. Protein asparagine + G00008 <=> Dolichyl diphosphate + G00009 (R05976, EC 2.4.99.18). Catalysed by dolichyl-diphosphooligosaccharide---protein glycosyltransferase subunit 4: PFLUO_LOCUS7345 (300793502); dolichyl-diphosphooligosaccharide---protein glycosyltransferase: PFLUO_LOCUS2855 (300788514); dolichyl-diphosphooligosaccharide---protein glycosyltransferase subunit 1 (ribophorin I): PFLUO_LOCUS9254 (300795623); dolichyl-diphosphooligosaccharide---protein glycosyltransferase subunit 2 (ribophorin II): PFLUO_LOCUS7926 (300794147); dolichyl-diphosphooligosaccharide---protein glycosyltransferase subunit DAD1/OST2: PFLUO_LOCUS7022 (300793144); dolichyl-diphosphooligosaccharide---protein glycosyltransferase subunit 3/6: PFLUO_LOCUS9202 (300795566); dolichyl-diphosphooligosaccharide---protein glycosyltransferase subunit DDOST/WBP1: PFLUO_LOCUS6032 (300792044).
- GDP-mannose + Dolichyl phosphate => Dolichyl phosphate D-mannose. GDP-mannose + Dolichyl phosphate <=> GDP + Dolichyl phosphate D-mannose (R01009, EC 2.4.1.83). Catalysed by dolichol phosphate-mannose biosynthesis regulatory protein: PFLUO_LOCUS7130 (300793264); dolichol-phosphate mannosyltransferase subunit 3: PFLUO_LOCUS3601 (300789344).
- Dolichyl diphosphate => Dolichyl phosphate. Dolichyl diphosphate + H2O <=> Dolichyl phosphate + Orthophosphate (R01004, EC 3.6.1.43). Catalysed by dolichyldiphosphatase: PFLUO_LOCUS2799 (300788451).
- Polyprenol => Dolichol. Dolichol + NADP+ <=> Polyprenol + NADPH + H+ (R12299, EC 1.3.1.94). Catalysed by 3-oxo-5-alpha-steroid 4-dehydrogenase 3 / polyprenol reductase: PFLUO_LOCUS1537 (300787050).
- ditrans,polycis-Polyprenal => Dolichal. Dolichal + NADP+ <=> ditrans,polycis-Polyprenal + NADPH + H+ (R13444, EC 1.3.1.94). Catalysed by 3-oxo-5-alpha-steroid 4-dehydrogenase 3 / polyprenol reductase: PFLUO_LOCUS1537.

Interactions and regulation (reference wiring, genes placed by orthology)
- PFLUO_LOCUS1902 is linked to PFLUO_LOCUS1030 group (PFLUO_LOCUS1030, PFLUO_LOCUS4913, PFLUO_LOCUS6695, PFLUO_LOCUS7854, PFLUO_LOCUS8740) (relation type not given).

This pathway is N-Glycan biosynthesis - Penicillium psychrofluorescens.
KEGG pathway ppsf00510
Class: Metabolism > Glycan biosynthesis and metabolism

N-glycans or asparagine-linked glycans are major constituents of glycoproteins in eukaryotes. N-glycans are covalently attached to asparagine with the consensus sequence of Asn-X-Ser/Thr by an N-glycosidic bond, GlcNAc b1- Asn. Biosynthesis of N-glycans begins on the cytoplasmic face of the ER membrane with the transferase reaction of UDP-GlcNAc and the lipid-like precursor P-Dol (dolichol phosphate) to generate GlcNAc a1- PP-Dol. After sequential addition of monosaccharides by ALG glycosyltransferases, the N-glycan precursor is attached by the OST (oligosaccharyltransferase) complex to the polypeptide chain that is being synthesized and translocated through the ER membrane. The protein-bound N-glycan precursor is subsequently trimmed, extended, and modified in the ER and Golgi by a complex series of reactions catalyzed by membrane-bound glycosidases and glycosyltransferases. N-glycans thus synthesized are classified into three types: high-mannose type, complex type, and hybrid type. Defects in N-glycan biosynthesis lead to a variety of human diseases known as congenital disorders of glycosylation.

Modules complete in this genome
- N-glycan precursor biosynthesis (M00055)
- N-glycosylation by oligosaccharyltransferase (M00072)
- N-glycan precursor trimming (M00073)
